Pathway: Penicillin and cephalosporin biosynthesis - Streptomyces stoeckheimensis
KEGG pathway ssto00311
Organism: Streptomyces stoeckheimensis (Prokaryotes > Bacteria > Actinomycetota > Streptomyces)
Projected from a reference pathway through KEGG orthologs, so not all of it need apply to this organism.
Only part of this genome's gene assignments is listed here.
Class: Metabolism > Biosynthesis of other secondary metabolites

Penicillins (Penams) and cephalosporins (cephems) are beta-lactam antibiotics containing 6-aminopenicillanate (6-APA) and 7-aminocephalosporanate (7-ACA) nuclei, respectively. 6-APA and 7-ACA are key intermediates for a variety of semisynthetic penicillin and cephalosporin derivatives. Penicillins are produced only by fungi, while cephalosporins (including cephamycins) are produced by fungi and bacteria. Both antibiotics are synthesized from L-2-aminoadipate, L-cysteine and L-valine through a common pathway. It starts with the condensation of these three amino acids by the non-ribosomal peptide synthetase to form the tripeptide delta-(L-2-aminoadipyl)-L-cysteinyl-D-valine (ACV). The linear ACV tripeptide is then converted to bicyclic isopenicillin N by isopenicillin N synthase, in which the beta-lactam ring is formed. Isopenicillin N is the branch point of penicillin and cephalosporin pathways.

Reactions
Penicillin => 6-Aminopenicillanate. Penicillin + H2O <=> Carboxylate + 6-Aminopenicillanate (R02170, EC 3.5.1.11). Catalysed by penicillin G amidase: ACE1OC_24355.
Penicillin => Penicilloic acid. Penicillin + H2O <=> Penicilloic acid (R06363, EC 3.5.2.6). Catalysed by beta-lactamase class A: bla (ACE1OC_39835).
